Ribosome 50S subunit in Maritalea myrionectae HL2708#5

Genome GCF_003433515.1 (Alphaproteobacteria); 33 of 33 orthologous groups present.

- RplA, Ribosomal protein L1 (COG0081): MXMO3_RS09140 (WP_027836105.1, 231 aa)
- RplB, Ribosomal protein L2 (COG0090): MXMO3_RS09210 (WP_027835108.1, 279 aa)
- RplC, Ribosomal protein L3 (COG0087): MXMO3_RS09195 (WP_036222490.1, 235 aa)
- RplD, Ribosomal protein L4 (COG0088): MXMO3_RS09200 (WP_027835106.1, 206 aa)
- RplE, Ribosomal protein L5 (COG0094): MXMO3_RS09255 (WP_027835117.1, 184 aa)
- RplF, Ribosomal protein L6P/L9E (COG0097): MXMO3_RS09270 (WP_027835120.1, 177 aa)
- RplI, Ribosomal protein L9 (COG0359): MXMO3_RS12175 (WP_027833389.1, 201 aa)
- RplJ, Ribosomal protein L10 (COG0244): MXMO3_RS09145 (WP_027836106.1, 172 aa)
- RplK, Ribosomal protein L11 (COG0080): MXMO3_RS09135 (WP_027836104.1, 142 aa)
- RplL, Ribosomal protein L7/L12 (COG0222): MXMO3_RS09150 (WP_027836107.1, 124 aa)
- RplM, Ribosomal protein L13 (COG0102): MXMO3_RS11180 (WP_027835452.1, 154 aa)
- RplN, Ribosomal protein L14 (COG0093): MXMO3_RS09245 (WP_027835115.1, 122 aa)
- RplO, Ribosomal protein L15 (COG0200): MXMO3_RS09290 (WP_027835124.1, 156 aa)
- RplP, Ribosomal protein L16/L10AE (COG0197): MXMO3_RS09230 (WP_027835112.1, 137 aa)
- RplQ, Ribosomal protein L17 (COG0203): MXMO3_RS09320 (WP_027835130.1, 142 aa)
- RplR, Ribosomal protein L18 (COG0256): MXMO3_RS09275 (WP_027835121.1, 117 aa)
- RplS, Ribosomal protein L19 (COG0335): MXMO3_RS01600 (WP_027835849.1, 171 aa)
- RplT, Ribosomal protein L20 (COG0292): MXMO3_RS16575 (WP_027834228.1, 133 aa)
- RplU, Ribosomal protein L21 (COG0261): MXMO3_RS15080 (WP_027833908.1, 202 aa)
- RplV, Ribosomal protein L22 (COG0091): MXMO3_RS09220 (WP_036222493.1, 126 aa)
- RplW, Ribosomal protein L23 (COG0089): MXMO3_RS09205 (WP_027835107.1, 97 aa)
- RplX, Ribosomal protein L24 (COG0198): MXMO3_RS09250 (WP_027835116.1, 104 aa)
- RplY, Ribosomal protein L25 (general stress protein Ctc) (COG1825): MXMO3_RS06275 (WP_036221726.1, 215 aa)
- RpmA, Ribosomal protein L27 (COG0211): MXMO3_RS15085 (WP_027833909.1, 88 aa)
- RpmB, Ribosomal protein L28 (COG0227): MXMO3_RS02835 (WP_027836054.1, 96 aa)
- RpmC, Ribosomal protein L29 (COG0255): MXMO3_RS09235 (WP_027835113.1, 65 aa)
- RpmD, Ribosomal protein L30/L7E (COG1841): MXMO3_RS09285 (WP_027835123.1, 62 aa)
- RpmE, Ribosomal protein L31 (COG0254): MXMO3_RS03865 (WP_027834988.1, 73 aa)
- RpmF, Ribosomal protein L32 (COG0333): MXMO3_RS02450 (WP_027835988.1, 60 aa)
- RpmG, Ribosomal protein L33 (COG0267): MXMO3_RS09505 (WP_027835159.1, 55 aa)
- RpmH, Ribosomal protein L34 (COG0230): MXMO3_RS15195 (WP_084633949.1, 44 aa)
- RpmI, Ribosomal protein L35 (COG0291): MXMO3_RS16580 (WP_027834229.1, 65 aa)
- RpmJ, Ribosomal protein L36 (COG0257): MXMO3_RS03675 (WP_027835018.1, 41 aa)
